Protoporphyrin-IX biosynthesis in Senna tora

Class: Porphyrin-containing compound metabolism. Proteins placed by automatic annotation (unreviewed entries).

Sub-pathway: 5-aminolevulinate from L-glutamyl-tRNA(Glu)
Step 1 of 2: glutamyl-tRNA reductase (EC 1.2.1.70). Genes: G2W53_031043 (A0A834T7L4), G2W53_012389 (A0A834U0K2), G2W53_005358 (A0A835CK55)
  (S)-4-amino-5-oxopentanoate + tRNA(Glu) + NADP(+) = L-glutamyl-tRNA(Glu) + NADPH + H(+) [RHEA:12344]
Step 2 of 2: glutamate-1-semialdehyde 2,1-aminomutase (EC 5.4.3.8). Genes: G2W53_011865 (A0A834TWU0), G2W53_017086 (A0A834WK52)
  (S)-4-amino-5-oxopentanoate = 5-aminolevulinate [RHEA:14265]

Sub-pathway: coproporphyrinogen-III from 5-aminolevulinate
Step 1 of 4: porphobilinogen synthase (EC 4.2.1.24). Genes: G2W53_012155 (A0A834WPH3)
  2 5-aminolevulinate = porphobilinogen + 2 H2O + H(+) [RHEA:24064]
Step 3 of 4: uroporphyrinogen-III synthase (EC 4.2.1.75). Genes: G2W53_031490 (A0A834WFL2)
  hydroxymethylbilane = uroporphyrinogen III + H2O [RHEA:18965]
Step 4 of 4: uroporphyrinogen decarboxylase (EC 4.1.1.37). Genes: G2W53_013218 (A0A834WP94), G2W53_011503 (A0A834X296)
  uroporphyrinogen III + 4 H(+) = coproporphyrinogen III + 4 CO2 [RHEA:19865]

Sub-pathway: protoporphyrinogen-IX from coproporphyrinogen-III (O2 route)
Step 1 of 1: coproporphyrinogen oxidase (EC 1.3.3.3). Genes: G2W53_015903 (A0A834WVM7)
  coproporphyrinogen III + O2 + 2 H(+) = protoporphyrinogen IX + 2 CO2 + 2 H2O [RHEA:18257]

Sub-pathway: protoporphyrin-IX from protoporphyrinogen-IX
Step 1 of 1: protoporphyrinogen oxidase (EC 1.3.3.4). Genes: G2W53_040787 (A0A834SE32), G2W53_023524 (A0A834TIH5)
  protoporphyrinogen IX + 3 O2 = protoporphyrin IX + 3 H2O2 [RHEA:25576]

Not placed at a step:
Other members. Genes: G2W53_014468 (A0A834WTK1), G2W53_007400 (A0A834X7I2)
